KDO(2)-lipid A biosynthesis in Pseudorhizobium flavum

Class: Glycolipid biosynthesis. Proteins placed by automatic annotation (unreviewed entries).

Other members. Genes: HNQ75_000736 (A0A7W9YUV9), acpP (HNQ75_000987, A0A7W9YVB5)
